Heme O biosynthesis in Sphingomonas melonis TY

Class: Porphyrin-containing compound metabolism. Proteins placed by automatic annotation (unreviewed entries).

Sub-pathway: heme O from protoheme
Step 1 of 1: heme o synthase (EC 2.5.1.141). Genes: ctaB (AVM11_05225, A0A175Y540)
  heme b + (2E,6E)-farnesyl diphosphate + H2O = Fe(II)-heme o + diphosphate [RHEA:28070]
